Nucleotide metabolism > deoxynucleotides > biosynthesis
Lactuca sativa, MapMan bin assignment (PLAZA 5.0)

Identifier: 6.3.1
Parent bin: Nucleotide metabolism > deoxynucleotides
Child terms with annotated genes: Nucleotide metabolism > deoxynucleotides > biosynthesis > ribonucleoside-diphosphate reductase heterodimer (5); Nucleotide metabolism > deoxynucleotides > biosynthesis > thymidylate synthase (5)

Nucleotide metabolism > deoxynucleotides > biosynthesis > ribonucleoside-diphosphate reductase heterodimer (5):
- Lsat_1_v5_gn_0_26040
- Lsat_1_v5_gn_2_67320
- Lsat_1_v5_gn_2_93100
- Lsat_1_v5_gn_4_138460
- Lsat_1_v5_gn_5_77661

Nucleotide metabolism > deoxynucleotides > biosynthesis > thymidylate synthase (5):
- Lsat_1_v5_gn_2_77700
- Lsat_1_v5_gn_5_119401
- Lsat_1_v5_gn_9_108200
- Lsat_1_v5_gn_4_185241
- Lsat_1_v5_gn_4_93741
